MapMan bin: RNA biosynthesis > RNA polymerase II-dependent transcription > transcription elongation > PAF1C transcription initiation and elongation complex > component VIP6/CTR9
Species: Capsicum annuum
Database: MapMan bin assignment (PLAZA 5.0)
Identifier: 15.3.5.1.4
Parent bin: RNA biosynthesis > RNA polymerase II-dependent transcription > transcription elongation > PAF1C transcription initiation and elongation complex

Genes assigned to this bin (1):
- CAN.G457.4
